Protein translocation > peroxisome > importomer translocation system > receptor monoubiquitination system > ubiquitin ligase component Pex12
Oryza alta, MapMan bin assignment (PLAZA 5.0)

Identifier: 23.4.1.3.2
Parent bin: Protein translocation > peroxisome > importomer translocation system > receptor monoubiquitination system

Genes assigned to this bin (2):
- GWHGAZTO008928
- GWHGAZTO061276
